beta-Alanine metabolism - Lysinibacillus capsici
KEGG pathway lcap00410
Organism: Lysinibacillus capsici (Prokaryotes > Bacteria > Bacilli > Lysinibacillus)
The steps and any description are KEGG's general ones. This genome's genes are matched to them by orthology.
Class: Metabolism > Metabolism of other amino acids

Pyrimidine degradation, uracil => beta-alanine, thymine => 3-aminoisobutanoate (module M00046, complete in this genome):
1. Uracil <=> 5,6-Dihydrouracil. 5,6-Dihydrouracil + NAD+ <=> Uracil + NADH + H+ (R00977, EC 1.3.1.1). Catalysed by dihydropyrimidine dehydrogenase (NAD+) subunit PreT: ICJ70_17115; dihydropyrimidine dehydrogenase (NAD+) subunit PreA: preA (ICJ70_17110).
2. 5,6-Dihydrouracil <=> 3-Ureidopropionate. 5,6-Dihydrouracil + H2O <=> 3-Ureidopropionate (R02269, EC 3.5.2.2). Catalysed by dihydropyrimidinase: hydA (ICJ70_17120).
3. 3-Ureidopropionate <=> beta-Alanine. 3-Ureidopropionate + H2O <=> beta-Alanine + CO2 + Ammonia (R00905, EC 3.5.1.6). Catalysed by beta-ureidopropionase / N-carbamoyl-L-amino-acid hydrolase: ICJ70_01945, ICJ70_17125.
4. New starting compound: Thymine => (R)-5,6-Dihydrothymine. (R)-5,6-Dihydrothymine + NAD+ <=> Thymine + NADH + H+ (R11026, EC 1.3.1.1). Catalysed by dihydropyrimidine dehydrogenase (NAD+) subunit PreT: ICJ70_17115; dihydropyrimidine dehydrogenase (NAD+) subunit PreA: preA.
5. (R)-5,6-Dihydrothymine => (R)-3-Ureidoisobutyrate. (R)-5,6-Dihydrothymine + H2O <=> (R)-3-Ureidoisobutyrate (R03055, EC 3.5.2.2). Catalysed by dihydropyrimidinase: hydA.
6. (R)-3-Ureidoisobutyrate => (R)-3-Amino-2-methylpropanoate. (R)-3-Ureidoisobutyrate + H2O <=> (R)-3-Amino-2-methylpropanoate + CO2 + Ammonia (R04666, EC 3.5.1.6). Catalysed by beta-ureidopropionase / N-carbamoyl-L-amino-acid hydrolase: ICJ70_01945, ICJ70_17125.

Further reactions:
* Propanoyl-CoA <=> Propenoyl-CoA. Electron-transferring flavoprotein + Propanoyl-CoA <=> Reduced electron-transferring flavoprotein + Propenoyl-CoA (R04432, EC 1.3.8.1). Catalysed by butyryl-CoA dehydrogenase: ICJ70_21615.
* 3-Oxopropanoate => Acetyl-CoA. 3-Oxopropanoate + CoA + NAD+ <=> Acetyl-CoA + CO2 + NADH + H+ (R00705, EC 1.2.1.18, 1.2.1.27). Catalysed by malonate-semialdehyde dehydrogenase (acetylating) / methylmalonate-semialdehyde dehydrogenase: ICJ70_17140, ICJ70_20405, ICJ70_22090.
* 3-Oxopropanoate => Acetyl-CoA. 3-Oxopropanoate + CoA + NADP+ <=> Acetyl-CoA + CO2 + NADPH + H+ (R00706, EC 1.2.1.18). Catalysed by malonate-semialdehyde dehydrogenase (acetylating) / methylmalonate-semialdehyde dehydrogenase: ICJ70_17140, ICJ70_20405, ICJ70_22090.
* beta-Alanine <=> 3-Oxopropanoate. beta-Alanine + 2-Oxoglutarate <=> 3-Oxopropanoate + L-Glutamate (R00908, EC 2.6.1.19). Catalysed by 4-aminobutyrate aminotransferase / (S)-3-amino-2-methylpropionate transaminase / 5-aminovalerate transaminase: gabT (ICJ70_07660).
* beta-Alanine => Pantothenate. ATP + (R)-Pantoate + beta-Alanine <=> AMP + Diphosphate + Pantothenate (R02473, EC 6.3.2.1). Catalysed by pantoate--beta-alanine ligase: ICJ70_17190.
* L-Aspartate => beta-Alanine. L-Aspartate <=> beta-Alanine + CO2 (R00489, EC 4.1.1.11). Catalysed by aspartate 1-decarboxylase: panD (ICJ70_17185).
* 3-Aminopropanal => beta-Alanine. 3-Aminopropanal + NAD+ + H2O <=> beta-Alanine + NADH + H+ (R00904, EC 1.2.1.3). Catalysed by aldehyde dehydrogenase (NAD+): ICJ70_03310, ICJ70_16290, ICJ70_20530.
* 4-Aminobutyraldehyde => 4-Aminobutanoate. 4-Aminobutyraldehyde + NAD+ + H2O <=> 4-Aminobutanoate + NADH + H+ (R02549, EC 1.2.1.3). Catalysed by aldehyde dehydrogenase (NAD+): ICJ70_03310, ICJ70_16290, ICJ70_20530.

Modules complete in this genome:
* Pyrimidine degradation, uracil => beta-alanine, thymine => 3-aminoisobutanoate (M00046)
